Organism: Actinomadura rubteroloni. Proteins placed by automatic annotation (unreviewed entries).

Sub-pathway: heme O from protoheme
Step 1 of 1: heme o synthase (EC 2.5.1.141). Genes: ctaB (BTM25_57310, A0A2P4UBA4)
  heme b + (2E,6E)-farnesyl diphosphate + H2O = Fe(II)-heme o + diphosphate [RHEA:28070]

Pathway: heme O biosynthesis (porphyrin-containing compound metabolism) in Actinomadura rubteroloni.
